Organism: Candidatus Protochlamydia naegleriophila KNic, genome GCF_001499655.1 (Chlamydiota); 7 of 8 orthologous groups of one pathway present.

- UbiE, Ubiquinone/menaquinone biosynthesis C-methylase UbiE/MenG (COG2226): PNK_RS04060 (WP_059060462.1, 244 aa), PNK_RS04155 (WP_059060486.1, 257 aa), PNK_RS07155 (WP_059061209.1, 226 aa), PNK_RS08800 (WP_079992886.1, 258 aa), PNK_RS10880 (WP_059061999.1, 246 aa)
- CypX, Cytochrome P450 (COG2124; EC 1.14.14.46): PNK_RS09240 (WP_059061667.1, 392 aa)
- BioF, 7-keto-8-aminopelargonate synthetase (COG0156; EC 2.3.1.47): PNK_RS04765 (WP_032125440.1, 396 aa), PNK_RS08850 (WP_059061565.1, 371 aa)
- BioA, Adenosylmethionine-8-amino-7-oxononanoate aminotransferase (COG0161; EC 2.6.1.62): PNK_RS08840 (WP_059061561.1, 434 aa)
- BioD, Dethiobiotin synthetase (COG0132; EC 6.3.3.3): PNK_RS08845 (WP_059061563.1, 211 aa)
- BioB, Biotin synthase (COG0502; EC 2.8.1.6): PNK_RS08855 (WP_059061566.1, 323 aa)
- BirA2, Biotin-protein ligase (COG0340; EC 6.3.4.15): PNK_RS00820 (WP_051981818.1, 257 aa)
Not found in this genome: BioW (COG1424)

Pathway or system: Biotin biosynthesis.
